EMBL GEMs Peptoclostridium acidaminophilum DSM 3953: Valine, leucine, and isoleucine metabolism
Organism: Peptoclostridium acidaminophilum DSM 3953
15 reactions and 12 genes.
The model file names no subsystems; reactions are grouped by the subsystem or pathway that their identifiers have in BiGG, VMH, KEGG or MetaCyc, so a group may be only a fragment of its pathway.

1. Acetolactate synthase (ACLS), EC 2.2.1.6
   H+ + 2 Pyruvate → (S)-2-Acetolactate + CO2  (cytosol)
   Genes: WP_025435246.1 or WP_041693204.1 or (WP_025435246.1 and WP_025436483.1)

2. Ketol-acid reductoisomerase (2,3-dihydroxy-3-methylbutanoate) (KARA1), EC 1.1.1.86
   (R)-2,3-Dihydroxy-3-methylbutanoate + NADP+ ⇌ (S)-2-Acetolactate + H+ + NADPH  (cytosol)
   Genes: WP_025434472.1

3. Dihydroxy-acid dehydratase (2,3-dihydroxy-3-methylbutanoate) (DHAD1), EC 4.2.1.9
   (R)-2,3-Dihydroxy-3-methylbutanoate → 3-Methyl-2-oxobutanoate + H2O  (cytosol)
   Genes: WP_025435245.1

4. 2-isopropylmalate synthase (IPPS), EC 2.3.3.13
   3-Methyl-2-oxobutanoate + Acetyl-CoA + H2O → 3-Carboxy-3-hydroxy-4-methylpentanoate + CoA + H+  (cytosol)
   Genes: WP_025434467.1

5. 2-isopropylmalate hydratase (IPPMIb), EC 4.2.1.33
   2-Isopropylmaleate + H2O ⇌ 3-Carboxy-3-hydroxy-4-methylpentanoate  (cytosol)
   Genes: WP_025434468.1 and WP_025434469.1

6. Valine transaminase (VALTA), EC 2.6.1.6
   2-Oxoglutarate + L-Valine ⇌ 3-Methyl-2-oxobutanoate + L-Glutamate  (cytosol)
   Genes: WP_025435328.1 or WP_025435837.1

7. Isoleucine transaminase (ILETA), EC 2.6.1.42
   2-Oxoglutarate + L-Isoleucine ⇌ (S)-3-Methyl-2-oxopentanoate + L-Glutamate  (cytosol)
   Genes: WP_025435328.1 or WP_025435837.1

8. Leucine transaminase (LEUTA), EC 2.6.1.67
   2-Oxoglutarate + L-Leucine ⇌ 4-Methyl-2-oxopentanoate + L-Glutamate  (cytosol)
   Genes: WP_025435328.1 or WP_025435837.1

9. 3-isopropylmalate dehydrogenase (IPMD), EC 1.1.1.85
   3-Carboxy-2-hydroxy-4-methylpentanoate + NAD+ → 3-Carboxy-4-methyl-2-oxopentanoate + H+ + NADH  (cytosol)
   Genes: WP_025434470.1

10. 2-Oxo-4-methyl-3-carboxypentanoate decarboxylation (OMCDC), EC 1.1.1.85
   3-Carboxy-4-methyl-2-oxopentanoate + H+ → 4-Methyl-2-oxopentanoate + CO2  (cytosol)
   Genes: none (spontaneous)

11. 3-isopropylmalate dehydratase (IPPMIa), EC 4.2.1.33
   3-Carboxy-2-hydroxy-4-methylpentanoate ⇌ 2-Isopropylmaleate + H2O  (cytosol)
   Genes: WP_025434468.1 and WP_025434469.1

12. L-threonine deaminase (THRD_L), EC 4.3.1.19
   L-Threonine → 2-Oxobutanoate + Ammonium  (cytosol)
   Genes: WP_025437106.1

13. 2-aceto-2-hydroxybutanoate synthase (ACHBS), EC 2.2.1.6
   2-Oxobutanoate + H+ + Pyruvate → (S)-2-Aceto-2-hydroxybutanoate + CO2  (cytosol)
   Genes: (WP_025435246.1 and WP_025436483.1) or (WP_025436483.1 and WP_041693204.1)

14. Ketol-acid reductoisomerase (2-Acetolactate) (KARA2), EC 1.1.1.86
   (S)-2-Aceto-2-hydroxybutanoate + H+ + NADPH ⇌ (R)-2,3-Dihydroxy-3-methylpentanoate + NADP+  (cytosol)
   Genes: WP_025434472.1

15. Dihydroxy-acid dehydratase (2,3-dihydroxy-3-methylpentanoate) (DHAD2), EC 4.2.1.9
   (R)-2,3-Dihydroxy-3-methylpentanoate → (S)-3-Methyl-2-oxopentanoate + H2O  (cytosol)
   Genes: WP_025435245.1